MapMan bin: RNA biosynthesis > RNA polymerase III-dependent transcription > TFIIIe transcription factor complex
Species: Erigeron canadensis
Database: MapMan bin assignment (PLAZA 5.0)
Identifier: 15.4.5
Parent bin: RNA biosynthesis > RNA polymerase III-dependent transcription
Child terms with annotated genes: RNA biosynthesis > RNA polymerase III-dependent transcription > TFIIIe transcription factor complex > component RPC82 (1); RNA biosynthesis > RNA polymerase III-dependent transcription > TFIIIe transcription factor complex > component RPC34 (2); RNA biosynthesis > RNA polymerase III-dependent transcription > TFIIIe transcription factor complex > component RPC31 (2)

RNA biosynthesis > RNA polymerase III-dependent transcription > TFIIIe transcription factor complex > component RPC82 (1):
ECA233G0868

RNA biosynthesis > RNA polymerase III-dependent transcription > TFIIIe transcription factor complex > component RPC34 (2):
ECA240G1229 ECA246G1447

RNA biosynthesis > RNA polymerase III-dependent transcription > TFIIIe transcription factor complex > component RPC31 (2):
ECA233G6105 ECA240G1433
